Galactose metabolism - Streptococcus uberis
KEGG pathway sub00052
Organism: Streptococcus uberis (Prokaryotes > Bacteria > Bacilli > Streptococcus)
Genes are placed on KEGG's reference pathway by orthology. The organism may not use every step.
Class: Metabolism > Carbohydrate metabolism

Reactions
D-Tagatose 6-phosphate <=> D-Tagatose 1,6-bisphosphate. D-Tagatose 6-phosphate + ATP <=> D-Tagatose 1,6-bisphosphate + ADP (R03236, EC 2.7.1.11, 2.7.1.144). Catalysed by 6-phosphofructokinase 1: pfk (SUB1001); tagatose 6-phosphate kinase: lacC2 (SUB0795), lacC1 (SUB1455).
D-Tagatose 1,6-bisphosphate <=> Glycerone phosphate + D-Glyceraldehyde 3-phosphate (R01069, EC 4.1.2.40). Catalysed by tagatose 1,6-diphosphate aldolase: lacD3 (SUB0040), lacD2 (SUB0796), lacD1 (SUB1454).
D-Tagatose 6-phosphate <=> D-Tagatose 1,6-bisphosphate. CTP + D-Tagatose 6-phosphate <=> CDP + D-Tagatose 1,6-bisphosphate (R03237, EC 2.7.1.11). Catalysed by 6-phosphofructokinase 1: pfk.
D-Tagatose 6-phosphate <=> D-Tagatose 1,6-bisphosphate. UTP + D-Tagatose 6-phosphate <=> UDP + D-Tagatose 1,6-bisphosphate (R03238, EC 2.7.1.11). Catalysed by 6-phosphofructokinase 1: pfk.
D-Tagatose 6-phosphate <=> D-Tagatose 1,6-bisphosphate. ITP + D-Tagatose 6-phosphate <=> IDP + D-Tagatose 1,6-bisphosphate (R03239, EC 2.7.1.11). Catalysed by 6-phosphofructokinase 1: pfk.
alpha-D-Glucose <=> alpha-D-Glucose 6-phosphate. ATP + alpha-D-Glucose <=> ADP + alpha-D-Glucose 6-phosphate (R01786, EC 2.7.1.2). Catalysed by glucokinase: glkA (SUB1298).
Lactose => Lactose 6'-phosphate. Protein N(pi)-phospho-L-histidine + Lactose <=> Protein histidine + Lactose 6'-phosphate (R04393, EC 2.7.1.207). Catalysed by lactose PTS system EIIA component: lacF2 (SUB0798), lacF1 (SUB1451); lactose PTS system EIICB component: lacE2 (SUB0799).
Lactose 6'-phosphate => D-Galactose 6-phosphate. Lactose 6'-phosphate + H2O <=> beta-D-Glucose + D-Galactose 6-phosphate (R03256, EC 3.2.1.85). Catalysed by 6-phospho-beta-galactosidase: lacG2 (SUB0800), lacG1 (SUB1448).
D-Galactose 6-phosphate <=> D-Tagatose 6-phosphate (R03240, EC 5.3.1.26). Catalysed by galactose-6-phosphate isomerase: lacA2 (SUB0793), lacB2 (SUB0794), lacB1 (SUB1456), lacA1 (SUB1457).
Galactan => D-Galactose. Galactan + H2O <=> D-Galactose + Galactan (R01105, EC 3.2.1.23). Catalysed by beta-galactosidase: SUB0042.
Sucrose => D-Glucose + D-Fructose. Sucrose + H2O <=> D-Fructose + D-Glucose (R00801, EC 3.2.1.26). Catalysed by beta-fructofuranosidase: SUB0307, scrB (SUB1544).
Raffinose => Melibiose. Raffinose + H2O <=> Melibiose + D-Fructose (R02410, EC 3.2.1.26). Catalysed by beta-fructofuranosidase: SUB0307, scrB.
Stachyose => D-Gal alpha 1->6D-Gal alpha 1->6D-Glucose. Stachyose + H2O <=> D-Gal alpha 1->6D-Gal alpha 1->6D-Glucose + D-Fructose (R03635, EC 3.2.1.26). Catalysed by beta-fructofuranosidase: SUB0307, scrB.
D-Glucose 1-phosphate <=> UDP-glucose. UTP + D-Glucose 1-phosphate <=> Diphosphate + UDP-glucose (R00289, EC 2.7.7.9). Catalysed by UTP--glucose-1-phosphate uridylyltransferase: hasC (SUB1692).
D-Glucose 1-phosphate <=> alpha-D-Glucose 6-phosphate (R00959, EC 5.4.2.2). Catalysed by phosphoglucomutase: pgmA (SUB0946).
N-Acetyl-D-galactosamine => N-Acetyl-D-galactosamine 6-phosphate. N-Acetyl-D-galactosamine + Protein N(pi)-phospho-L-histidine <=> N-Acetyl-D-galactosamine 6-phosphate + Protein histidine (R08366, EC 2.7.1.-). Catalysed by N-acetylgalactosamine PTS system EIIA component: SUB0185.
D-Galactosamine 6-phosphate => D-Tagatose 6-phosphate. D-Galactosamine 6-phosphate + H2O <=> D-Tagatose 6-phosphate + Ammonia (R08365, EC 3.5.99.-). Catalysed by D-galactosamine 6-phosphate deaminase/isomerase: agaS (SUB0039).
D-Galactosamine => D-Galactosamine 6-phosphate. D-Galactosamine + Protein N(pi)-phospho-L-histidine <=> D-Galactosamine 6-phosphate + Protein histidine (R08367, EC 2.7.1.-). Catalysed by N-acetylgalactosamine PTS system EIIA component: SUB0185.
